S-adenosyl-L-methionine biosynthesis in Pseudoalteromonas piscicida

Class: Amino-acid biosynthesis. Proteins placed by automatic annotation (unreviewed entries).

Sub-pathway: S-adenosyl-L-methionine from L-methionine
Step 1 of 1: methionine adenosyltransferase (EC 2.5.1.6). Genes: metK (CEX98_08790, A0A2A5JRK0)
  L-methionine + ATP + H2O = S-adenosyl-L-methionine + phosphate + diphosphate [RHEA:21080]
